Organism: Helianthus annuus
Source: MapMan bin assignment (PLAZA 5.0)

Genes assigned to this bin (3):
- HanXRQChr05g0145441
- HanXRQChr03g0091401
- HanXRQChr04g0113061

MapMan bin: External stimuli response > light > UV-A/blue light > cryptochrome-mediated photoperception > cryptochrome photoreceptor (CRY)
Identifier: 26.1.2.1.1
Parent bin: External stimuli response > light > UV-A/blue light > cryptochrome-mediated photoperception
